demand in Chlorella ohadii
Subsystem of Chlorella Ohadii GEM (fayazsoleymani/c_ohadii_GEM), a genome-scale metabolic model of Chlorella ohadii. It holds 1 reaction.
The model file names no subsystems; reactions are grouped by the subsystem or pathway that their identifiers have in BiGG, VMH, KEGG or MetaCyc, so a group may be only a fragment of its pathway.

Boundary reactions, cytoplasm, leaves the system: coenzyme A.